Clusters of the STRING functional association network
Organism: Sinorhizobium americanum

Autoinducer binding domain: APG90184.1 (LuxR/GerE family transcriptional regulator); APG90185.1 (LuxR/GerE family transcriptional regulator); APG91354.1 (Transcriptional regulator NgrR, LuxR family); traI (Autoinducer synthesis protein); APG91851.1 (LuxR family transcriptional regulator)
Aminoacyl-tRNA synthetase: pheS (phenylalanine--tRNA ligase subunit alpha); pheT (phenylalanine--tRNA ligase subunit beta); ileS (isoleucine--tRNA ligase IleS); glyQ (glycine--tRNA ligase alpha subunit GlyQ); glyS (glycine--tRNA ligase beta subunit GlyS); aspS (aspartate--tRNA ligase AspS); proS (proline--tRNA ligase ProS); valS (valine--tRNA ligase ValS); argS (arginine--tRNA ligase ArgS); serS (serine--tRNA ligase SerS); tyrS (tyrosine--tRNA ligase TyrS); metS (methionyl-tRNA synthetase); gluQ (glutamyl-Q tRNA(Asp) synthetase GluQ); gltX (glutamate--tRNA ligase GltX); lysS (lysine--tRNA ligase LysS); leuS (leucine--tRNA ligase LeuS)
Mixed, incl. YjbR, and Siderophore metabolic process: APG89399.1 (N-acetyltransferase GCN5); APG90401.1 (Hypothetical protein); APG91521.1 (Guanylate/adenylate cyclase); APG91522.1 (Hypothetical protein); APG91523.1 (Pyrimidine reductase protein)
Mostly uncharacterized, incl. DNA repair, and Disulfide oxidoreductase activity: APG89349.1 (FxsA cytoplasmic membrane protein); APG89350.1 (Import inner membrane translocase, subunit Tim44); mltA (MltA domain-containing protein MltA); APG89352.1 (Smr protein/MutS2 domain-containing protein); APG89353.1 (XRE family transcriptional regulator); addA (ATP-dependent helicase/nuclease subunit A); APG89378.1 (ATP-dependent nuclease subunit B); APG89379.1 (Nucleotidyl transferase protein); APG89380.1 (Aminoglycoside phosphotransferase); APG89385.1 (Hypothetical protein); chvG (Sensor protein ChvG); chvI (Transcriptional regulatory protein ChvI); recF (DNA replication and repair protein RecF); APG89529.1 (Hypothetical protein); APG89606.1 (Alpha/beta hydrolase); APG89836.1 (GcrA cell cycle regulator); ccrM (Modification methylase SmeIP); APG90309.1 (Hypothetical protein); APG90310.1 (Protein-disulfide oxidoreductase); recO (DNA repair protein RecO); APG90738.1 (Hypothetical protein); APG90739.1 (Hypothetical protein); APG90742.1 (Regulatory protein for C-P lyase); APG90743.1 (NADH-ubiquinone oxidoreductase subunit); APG90744.1 (Hypothetical protein); APG90749.1 (Outer membrane protein); APG90838.1 (Hypothetical protein); APG90916.1 (Hypothetical protein); APG91001.1 (NADH-ubiquinone oxidoreductase subunit); APG91212.1 (Alpha/beta hydrolase); APG91659.1 (Exodeoxyribonuclease V); APG91691.1 (Hypothetical protein); APG91692.1 (Hypothetical protein); APG91693.1 (Arylsulfate sulfotransferase-likeprotein); csaA (Secretion chaperone CsaA); APG91914.1 (Hypothetical protein); APG92245.1 (Translation initiation factor 3 subunit 10); APG92270.1 (Periplasmic thiol:disulfide oxidoreductase DsbB, required for DsbA reo); APG92271.1 (Endonuclease family protein); APG92479.1 (Hypothetical protein); APG92768.1 (Hypothetical protein); APG92769.1 (HemY protein); APG92770.1 (Hypothetical protein); APG92848.1 (Hypothetical protein); APG92892.1 (ATP-dependent DNA and RNA helicase protein); APG92893.1 (Hypothetical protein); APG92957.1 (Heparinase II/III-like protein); rsmB-2 (Ribosomal RNA small subunit methyltransferase B); htpX (Heat shock protein HtpX); APG92960.1 (Hypothetical protein); APG92962.1 (Hypothetical protein); APG92968.1 (Hypothetical protein)
Mostly uncharacterized, incl. Disulfide oxidoreductase activity, and SOS response: recF (DNA replication and repair protein RecF); APG89529.1 (Hypothetical protein); APG89606.1 (Alpha/beta hydrolase); APG89836.1 (GcrA cell cycle regulator); ccrM (Modification methylase SmeIP); APG90309.1 (Hypothetical protein); APG90310.1 (Protein-disulfide oxidoreductase); recO (DNA repair protein RecO); APG90738.1 (Hypothetical protein); APG90739.1 (Hypothetical protein); APG90742.1 (Regulatory protein for C-P lyase); APG90743.1 (NADH-ubiquinone oxidoreductase subunit); APG90744.1 (Hypothetical protein); APG90749.1 (Outer membrane protein); APG90838.1 (Hypothetical protein); APG90916.1 (Hypothetical protein); APG91001.1 (NADH-ubiquinone oxidoreductase subunit); APG91212.1 (Alpha/beta hydrolase); APG91691.1 (Hypothetical protein); APG91692.1 (Hypothetical protein); APG91693.1 (Arylsulfate sulfotransferase-likeprotein); csaA (Secretion chaperone CsaA); APG91914.1 (Hypothetical protein); APG92245.1 (Translation initiation factor 3 subunit 10); APG92270.1 (Periplasmic thiol:disulfide oxidoreductase DsbB, required for DsbA reo); APG92271.1 (Endonuclease family protein); APG92479.1 (Hypothetical protein); APG92892.1 (ATP-dependent DNA and RNA helicase protein); APG92893.1 (Hypothetical protein); APG92962.1 (Hypothetical protein)
Aminoacyl-tRNA synthetase, class I, conserved site, and phenylalanyl-tRNA aminoacylation: pheS (phenylalanine--tRNA ligase subunit alpha); pheT (phenylalanine--tRNA ligase subunit beta); ileS (isoleucine--tRNA ligase IleS); proS (proline--tRNA ligase ProS); argS (arginine--tRNA ligase ArgS); tyrS (tyrosine--tRNA ligase TyrS); metS (methionyl-tRNA synthetase); gluQ (glutamyl-Q tRNA(Asp) synthetase GluQ); gltX (glutamate--tRNA ligase GltX); lysS (lysine--tRNA ligase LysS); leuS (leucine--tRNA ligase LeuS)
Mostly uncharacterized, incl. Disulfide oxidoreductase activity, and SOS response: recF (DNA replication and repair protein RecF); APG89529.1 (Hypothetical protein); APG89606.1 (Alpha/beta hydrolase); APG89836.1 (GcrA cell cycle regulator); ccrM (Modification methylase SmeIP); APG90309.1 (Hypothetical protein); APG90310.1 (Protein-disulfide oxidoreductase); recO (DNA repair protein RecO); APG90749.1 (Outer membrane protein); APG90838.1 (Hypothetical protein); APG90916.1 (Hypothetical protein); APG91001.1 (NADH-ubiquinone oxidoreductase subunit); APG91212.1 (Alpha/beta hydrolase); APG91691.1 (Hypothetical protein); APG91692.1 (Hypothetical protein); APG91693.1 (Arylsulfate sulfotransferase-likeprotein); APG92245.1 (Translation initiation factor 3 subunit 10); APG92270.1 (Periplasmic thiol:disulfide oxidoreductase DsbB, required for DsbA reo); APG92479.1 (Hypothetical protein); APG92892.1 (ATP-dependent DNA and RNA helicase protein); APG92893.1 (Hypothetical protein); APG92962.1 (Hypothetical protein)
Mixed, incl. Disulfide oxidoreductase activity, and Response to metal ion: recF (DNA replication and repair protein RecF); APG89529.1 (Hypothetical protein); APG90309.1 (Hypothetical protein); APG90310.1 (Protein-disulfide oxidoreductase); recO (DNA repair protein RecO); APG90749.1 (Outer membrane protein); APG91212.1 (Alpha/beta hydrolase); APG91691.1 (Hypothetical protein); APG92270.1 (Periplasmic thiol:disulfide oxidoreductase DsbB, required for DsbA reo); APG92479.1 (Hypothetical protein); APG92962.1 (Hypothetical protein)
Mixed, incl. GapR-like, DNA-binding domain, and Bacterial SH3 domain homologues: recF (DNA replication and repair protein RecF); APG89529.1 (Hypothetical protein); recO (DNA repair protein RecO); APG91691.1 (Hypothetical protein); APG92479.1 (Hypothetical protein); APG92962.1 (Hypothetical protein)
Aminoacyl-tRNA synthetase, class Ia, anticodon-binding: ileS (isoleucine--tRNA ligase IleS); proS (proline--tRNA ligase ProS); argS (arginine--tRNA ligase ArgS); metS (methionyl-tRNA synthetase); leuS (leucine--tRNA ligase LeuS)
Mixed, incl. GcrA cell cycle regulator, and DNA alkylation: APG89836.1 (GcrA cell cycle regulator); ccrM (Modification methylase SmeIP); APG90838.1 (Hypothetical protein); APG90916.1 (Hypothetical protein); APG92245.1 (Translation initiation factor 3 subunit 10)
Mixed, incl. Enzyme binding, and Acetyltransferase (GNAT) family: APG90738.1 (Hypothetical protein); APG90739.1 (Hypothetical protein); APG90742.1 (Regulatory protein for C-P lyase); APG90743.1 (NADH-ubiquinone oxidoreductase subunit); APG90744.1 (Hypothetical protein)
Mostly uncharacterized, incl. PD-(D/E)XK nuclease superfamily, and Two-component regulatory system: APG89349.1 (FxsA cytoplasmic membrane protein); APG89350.1 (Import inner membrane translocase, subunit Tim44); mltA (MltA domain-containing protein MltA); APG89352.1 (Smr protein/MutS2 domain-containing protein); APG89353.1 (XRE family transcriptional regulator); addA (ATP-dependent helicase/nuclease subunit A); APG89378.1 (ATP-dependent nuclease subunit B); APG89379.1 (Nucleotidyl transferase protein); APG89380.1 (Aminoglycoside phosphotransferase); APG89385.1 (Hypothetical protein); chvG (Sensor protein ChvG); chvI (Transcriptional regulatory protein ChvI); APG91659.1 (Exodeoxyribonuclease V); APG92768.1 (Hypothetical protein); APG92769.1 (HemY protein); APG92770.1 (Hypothetical protein); APG92848.1 (Hypothetical protein); APG92957.1 (Heparinase II/III-like protein); rsmB-2 (Ribosomal RNA small subunit methyltransferase B); htpX (Heat shock protein HtpX); APG92960.1 (Hypothetical protein); APG92968.1 (Hypothetical protein)
Mixed, incl. PD-(D/E)XK nuclease superfamily, and Two-component regulatory system: addA (ATP-dependent helicase/nuclease subunit A); APG89378.1 (ATP-dependent nuclease subunit B); APG89379.1 (Nucleotidyl transferase protein); APG89380.1 (Aminoglycoside phosphotransferase); APG89385.1 (Hypothetical protein); chvG (Sensor protein ChvG); chvI (Transcriptional regulatory protein ChvI); APG91659.1 (Exodeoxyribonuclease V); APG92768.1 (Hypothetical protein); APG92769.1 (HemY protein); APG92770.1 (Hypothetical protein); APG92848.1 (Hypothetical protein); APG92957.1 (Heparinase II/III-like protein); APG92968.1 (Hypothetical protein)
PD-(D/E)XK nuclease superfamily, and UvrD-like helicase C-terminal domain: addA (ATP-dependent helicase/nuclease subunit A); APG89378.1 (ATP-dependent nuclease subunit B); APG89379.1 (Nucleotidyl transferase protein); APG89380.1 (Aminoglycoside phosphotransferase); APG91659.1 (Exodeoxyribonuclease V)
Mixed, incl. Transcription-coupled nucleotide-excision repair, DNA damage recognition, and Lipid binding: APG92768.1 (Hypothetical protein); APG92769.1 (HemY protein); APG92770.1 (Hypothetical protein); APG92848.1 (Hypothetical protein); APG92957.1 (Heparinase II/III-like protein); APG92968.1 (Hypothetical protein)
Mixed, incl. Tim44-like domain, and RlpA-like domain superfamily: APG89349.1 (FxsA cytoplasmic membrane protein); APG89350.1 (Import inner membrane translocase, subunit Tim44); mltA (MltA domain-containing protein MltA); APG89352.1 (Smr protein/MutS2 domain-containing protein); APG89353.1 (XRE family transcriptional regulator)
Mostly uncharacterized, incl. Protein of unknown function DUF983, and Methylglyoxal metabolic process: APG89534.1 (Hypothetical protein); mgsA (Methylglyoxal synthase MgsA); APG89547.1 (NlpC/P60 family protein); APG89548.1 (MarR family transcriptional regulator); APG89904.1 (Hypothetical protein); APG89906.1 (Hypothetical protein); APG89908.1 (Hypothetical protein); APG89909.1 (Low molecular weight tyrosine phosphatase protein); maf (Maf-like protein); yacG (Zinc-binding protein); APG90316.1 (Metallo-beta-lactamase superfamily protein); APG90317.1 (Export cytoplasm protein SecA ATPase RNA helicase); mucR (Transcriptional regulator MucR); APG90604.1 (Ubiquinol-cytochrome C chaperone); APG90720.1 (MFS-type transporter YfkF); APG90721.1 (Hydrolase); APG90722.1 (Zinc-finger protein); APG90926.1 (ATP/GTP-binding site motif A); APG91043.1 (Hemimethylated DNA-binding region); APG91398.1 (Hypothetical protein); APG91399.1 (Hypothetical protein); APG91645.1 (Transmembrane protein); APG91766.1 (ArsR family transcriptional regulator); APG91939.1 (polyA polymerase family protein); nudL (Nudix hydrolase NudL); APG91941.1 (Proteophosphoglycan precursor); APG91942.1 (MoxR family protein); APG91943.1 (Membrane protein); APG91944.1 (Transmembrane protein); APG91945.1 (Transmembrane protein); APG91961.1 (Extensin-like protein); APG91984.1 (Transmembrane protein); APG91985.1 (Transmembrane protein); APG92286.1 (Transmembrane protein); APG92469.1 (Hypothetical protein); APG92473.1 (Hypothetical protein); APG92474.1 (Esterase/hydrolase); APG92836.1 (Hypothetical protein); APG92857.1 (Hypothetical protein); APG92858.1 (Hypothetical protein)
Mostly uncharacterized, incl. Protein of unknown function DUF983, and Suppression of phagosomal maturation: APG89534.1 (Hypothetical protein); APG89904.1 (Hypothetical protein); APG89906.1 (Hypothetical protein); APG89908.1 (Hypothetical protein); APG89909.1 (Low molecular weight tyrosine phosphatase protein); maf (Maf-like protein); yacG (Zinc-binding protein); APG90316.1 (Metallo-beta-lactamase superfamily protein); APG90317.1 (Export cytoplasm protein SecA ATPase RNA helicase); mucR (Transcriptional regulator MucR); APG90604.1 (Ubiquinol-cytochrome C chaperone); APG90720.1 (MFS-type transporter YfkF); APG90721.1 (Hydrolase); APG90722.1 (Zinc-finger protein); APG91043.1 (Hemimethylated DNA-binding region); APG91398.1 (Hypothetical protein); APG91399.1 (Hypothetical protein); APG91645.1 (Transmembrane protein); APG91766.1 (ArsR family transcriptional regulator); APG91961.1 (Extensin-like protein); APG91984.1 (Transmembrane protein); APG91985.1 (Transmembrane protein); APG92469.1 (Hypothetical protein); APG92857.1 (Hypothetical protein); APG92858.1 (Hypothetical protein)
Mostly uncharacterized, incl. Maf-like protein, and DUF465 superfamily: APG89904.1 (Hypothetical protein); APG89906.1 (Hypothetical protein); APG89908.1 (Hypothetical protein); APG89909.1 (Low molecular weight tyrosine phosphatase protein); maf (Maf-like protein); yacG (Zinc-binding protein); APG91043.1 (Hemimethylated DNA-binding region); APG91398.1 (Hypothetical protein); APG91399.1 (Hypothetical protein); APG91961.1 (Extensin-like protein); APG92469.1 (Hypothetical protein); APG92857.1 (Hypothetical protein); APG92858.1 (Hypothetical protein)
Mixed, incl. DUF465 superfamily, and Extensin-like, C-terminal: APG91043.1 (Hemimethylated DNA-binding region); APG91961.1 (Extensin-like protein); APG92469.1 (Hypothetical protein); APG92857.1 (Hypothetical protein); APG92858.1 (Hypothetical protein)
Mixed, incl. Maf-like protein, and ATPase inhibitor activity: APG89906.1 (Hypothetical protein); APG89908.1 (Hypothetical protein); APG89909.1 (Low molecular weight tyrosine phosphatase protein); maf (Maf-like protein); yacG (Zinc-binding protein)
Mixed, incl. Protein of unknown function DUF983, and NnrU domain: APG89534.1 (Hypothetical protein); APG90316.1 (Metallo-beta-lactamase superfamily protein); APG90317.1 (Export cytoplasm protein SecA ATPase RNA helicase); mucR (Transcriptional regulator MucR); APG90604.1 (Ubiquinol-cytochrome C chaperone); APG90720.1 (MFS-type transporter YfkF); APG90721.1 (Hydrolase); APG90722.1 (Zinc-finger protein); APG91645.1 (Transmembrane protein); APG91766.1 (ArsR family transcriptional regulator); APG91984.1 (Transmembrane protein); APG91985.1 (Transmembrane protein)
Protein of unknown function DUF983, and MSF-type transporter YcaD-like: APG89534.1 (Hypothetical protein); APG90720.1 (MFS-type transporter YfkF); APG90721.1 (Hydrolase); APG90722.1 (Zinc-finger protein); APG91645.1 (Transmembrane protein)
Mixed, incl. NnrU domain, and ubiE/COQ5 methyltransferase family: mucR (Transcriptional regulator MucR); APG90604.1 (Ubiquinol-cytochrome C chaperone); APG91766.1 (ArsR family transcriptional regulator); APG91984.1 (Transmembrane protein); APG91985.1 (Transmembrane protein)
Mostly uncharacterized, incl. MGS-like domain, and RNA 3-end processing: mgsA (Methylglyoxal synthase MgsA); APG90926.1 (ATP/GTP-binding site motif A); APG91939.1 (polyA polymerase family protein); nudL (Nudix hydrolase NudL); APG91941.1 (Proteophosphoglycan precursor); APG91942.1 (MoxR family protein); APG91943.1 (Membrane protein); APG91944.1 (Transmembrane protein); APG91945.1 (Transmembrane protein); APG92286.1 (Transmembrane protein); APG92473.1 (Hypothetical protein); APG92474.1 (Esterase/hydrolase)
Mixed, incl. AAA domain (dynein-related subfamily), and Cell envelope organization: APG90926.1 (ATP/GTP-binding site motif A); APG91942.1 (MoxR family protein); APG91943.1 (Membrane protein); APG91944.1 (Transmembrane protein); APG91945.1 (Transmembrane protein); APG92286.1 (Transmembrane protein)
Mixed, incl. Peptidase S49, and GIY-YIG endonuclease: APG90206.1 (Hypothetical protein); APG90207.1 (tRNA (adenine37-N(6))-methyltransferase); nhaA (Na(+)/H(+) antiporter NhaA); APG90209.1 (Hypothetical protein); APG91888.1 (Excinuclease ABC, C subunit-like)
Mixed, incl. Transglycosylase SLT domain 1, and N-acetylmuramoyl-L-alanine amidase domain: APG90445.1 (Lytic transglycosylase); APG90446.1 (Hypothetical protein); APG90839.1 (Hypothetical protein); dacA (D-alanyl-D-alanine carboxypeptidase); APG91237.1 (Lytic transglycosylase, catalytic); APG91751.1 (Transglycosylase protein); amiD (N-acetylmuramoyl-L-alanine amidase AmiD); APG91753.1 (DnaJ family molecular chaperone); APG91754.1 (Hypothetical protein); APG91756.1 (Transmembrane efflux protein); APG91757.1 (Lytic murein transglycosylase); APG92949.1 (Hypothetical protein); APG92951.1 (Lytic murein transglycosylase)
Mixed, incl. N-acetylmuramoyl-L-alanine amidase domain, and Co-chaperone DjlA, N-terminal: amiD (N-acetylmuramoyl-L-alanine amidase AmiD); APG91753.1 (DnaJ family molecular chaperone); APG91754.1 (Hypothetical protein); APG91756.1 (Transmembrane efflux protein); APG91757.1 (Lytic murein transglycosylase)
Mostly uncharacterized, incl. TPR repeat, and Alpha/Beta hydrolase fold: APG89403.1 (Hydantoinase/oxoprolinase family protein); APG90126.1 (Hypothetical protein); APG90864.1 (Phospholipase/carboxylesterase family protein); APG90865.1 (Oxidoreductase); APG91072.1 (Hypothetical protein); APG91073.1 (Thiosulfate sulfurtransferase); alaXM (alanyl-tRNA editing protein AlaX-M); APG91372.1 (Pyridoxine biosynthesis protein); APG91373.1 (Hydrolase); APG91374.1 (MarR family transcriptional regulator); APG91387.1 (Transmembrane protein); APG91388.1 (Methyltransferase protein); APG91390.1 (Hypothetical protein); APG91687.1 (Hypothetical protein); APG91688.1 (Hypothetical protein); APG91689.1 (ABC-type sugar transport system, ATPase component); APG91690.1 (Hypothetical protein); mttB-4 (Trimethylamine methyltransferase MttB); APG91950.1 (Hypothetical protein); APG91965.1 (Transmembrane protein); APG91966.1 (Hypothetical protein); APG91967.1 (Hypothetical protein); APG91970.1 (Hypothetical protein); APG91971.1 (Hypothetical protein); APG91972.1 (Hypothetical protein); xerC (Tyrosine recombinase XerC); APG92741.1 (Hypothetical protein)
Mostly uncharacterized, incl. TPR repeat, and DNA integration: APG89403.1 (Hydantoinase/oxoprolinase family protein); APG90126.1 (Hypothetical protein); APG91072.1 (Hypothetical protein); APG91073.1 (Thiosulfate sulfurtransferase); alaXM (alanyl-tRNA editing protein AlaX-M); APG91372.1 (Pyridoxine biosynthesis protein); APG91373.1 (Hydrolase); APG91374.1 (MarR family transcriptional regulator); APG91387.1 (Transmembrane protein); APG91388.1 (Methyltransferase protein); APG91390.1 (Hypothetical protein); mttB-4 (Trimethylamine methyltransferase MttB); APG91950.1 (Hypothetical protein); APG91965.1 (Transmembrane protein); APG91966.1 (Hypothetical protein); APG91967.1 (Hypothetical protein); APG91970.1 (Hypothetical protein); APG91971.1 (Hypothetical protein); APG91972.1 (Hypothetical protein); xerC (Tyrosine recombinase XerC); APG92741.1 (Hypothetical protein)
Mostly uncharacterized, incl. DNA integration, and alanyl-tRNA aminoacylation: APG89403.1 (Hydantoinase/oxoprolinase family protein); APG90126.1 (Hypothetical protein); APG91072.1 (Hypothetical protein); APG91073.1 (Thiosulfate sulfurtransferase); alaXM (alanyl-tRNA editing protein AlaX-M); mttB-4 (Trimethylamine methyltransferase MttB); APG91950.1 (Hypothetical protein); APG91965.1 (Transmembrane protein); APG91966.1 (Hypothetical protein); APG91967.1 (Hypothetical protein); APG91970.1 (Hypothetical protein); APG91971.1 (Hypothetical protein); APG91972.1 (Hypothetical protein); xerC (Tyrosine recombinase XerC); APG92741.1 (Hypothetical protein)
Mixed, incl. Ketone body metabolic process, and Methanogenesis: APG89403.1 (Hydantoinase/oxoprolinase family protein); APG90126.1 (Hypothetical protein); mttB-4 (Trimethylamine methyltransferase MttB); APG91950.1 (Hypothetical protein); APG91965.1 (Transmembrane protein); APG91966.1 (Hypothetical protein); APG91967.1 (Hypothetical protein); APG91970.1 (Hypothetical protein); APG91971.1 (Hypothetical protein); APG91972.1 (Hypothetical protein)
Mixed, incl. Tetratricopeptide repeat, and ATPase family associated with various cellular activities (AAA): APG90126.1 (Hypothetical protein); APG91950.1 (Hypothetical protein); APG91970.1 (Hypothetical protein); APG91971.1 (Hypothetical protein); APG91972.1 (Hypothetical protein)
Mixed, incl. Armadillo-type fold, and Coenzyme F420 binding: APG91372.1 (Pyridoxine biosynthesis protein); APG91373.1 (Hydrolase); APG91374.1 (MarR family transcriptional regulator); APG91387.1 (Transmembrane protein); APG91388.1 (Methyltransferase protein); APG91390.1 (Hypothetical protein)
Mixed, incl. Glycerophospholipid metabolism, and Lysyltransferase activity: APG89498.1 (Transmembrane protein); APG89655.1 (Hypothetical protein); APG89657.1 (Hypothetical protein); APG89659.1 (Hypothetical protein); APG89660.1 (RNA adenine methylase transferase); APG89661.1 (Hypothetical protein); APG89820.1 (Transmembrane protein); kdpD (Sensor protein KdpD); APG89822.1 (CDP-alcohol phosphatidyltransferase); plsC-2 (1-acyl-sn-glycerol-3-phosphate acyltransferase); APG89824.1 (Phosphatidate cytidylyltransferase); psd (Phosphatidylserine decarboxylase); pssA (CDP-diacylglycerol--serine O-phosphatidyltransferase); pgsA (CDP-diacylglycerol--glycerol-3-phosphate 3-phosphatidyltransferase); APG90550.1 (Ribonuclease T2 family protein); APG90551.1 (Signal peptide protein); rlmJ (Protein involved in catabolism of external DNA); APG90553.1 (Oxidoreductase YoaE); nudK (GDP-mannose pyrophosphatase NudK); mprF (Phosphatidylglycerol lysyltransferase MprF); APG90556.1 (Virulence factor family protein); APG90670.1 (Hypothetical protein); APG90672.1 (Endonuclease/exonuclease/phosphatase family protein); APG90673.1 (Phospholipase D); APG90953.1 (Hypothetical protein); cls (Cardiolipin synthase Cls); pcs (Phosphatidylcholine synthase Pcs); APG92146.1 (Transmembrane protein); APG92148.1 (Hypothetical protein); dcp (Peptidyl-dipeptidase Dcp); APG92943.1 (LysE type translocator); APG92944.1 (Hypothetical protein)
Mixed, incl. Glycerophospholipid metabolism, and Lysyltransferase activity: APG89498.1 (Transmembrane protein); APG89655.1 (Hypothetical protein); APG89657.1 (Hypothetical protein); APG89659.1 (Hypothetical protein); APG89660.1 (RNA adenine methylase transferase); APG89661.1 (Hypothetical protein); APG89820.1 (Transmembrane protein); kdpD (Sensor protein KdpD); APG89822.1 (CDP-alcohol phosphatidyltransferase); plsC-2 (1-acyl-sn-glycerol-3-phosphate acyltransferase); APG89824.1 (Phosphatidate cytidylyltransferase); psd (Phosphatidylserine decarboxylase); pssA (CDP-diacylglycerol--serine O-phosphatidyltransferase); pgsA (CDP-diacylglycerol--glycerol-3-phosphate 3-phosphatidyltransferase); APG90550.1 (Ribonuclease T2 family protein); APG90551.1 (Signal peptide protein); rlmJ (Protein involved in catabolism of external DNA); APG90553.1 (Oxidoreductase YoaE); nudK (GDP-mannose pyrophosphatase NudK); mprF (Phosphatidylglycerol lysyltransferase MprF); APG90556.1 (Virulence factor family protein); APG90670.1 (Hypothetical protein); APG90672.1 (Endonuclease/exonuclease/phosphatase family protein); APG90673.1 (Phospholipase D); APG90953.1 (Hypothetical protein); cls (Cardiolipin synthase Cls); pcs (Phosphatidylcholine synthase Pcs)
Mixed, incl. CDP-alcohol phosphatidyltransferase, and Methyltransferase domain: APG89660.1 (RNA adenine methylase transferase); APG89820.1 (Transmembrane protein); kdpD (Sensor protein KdpD); APG89822.1 (CDP-alcohol phosphatidyltransferase); plsC-2 (1-acyl-sn-glycerol-3-phosphate acyltransferase); APG89824.1 (Phosphatidate cytidylyltransferase); psd (Phosphatidylserine decarboxylase); pssA (CDP-diacylglycerol--serine O-phosphatidyltransferase); pgsA (CDP-diacylglycerol--glycerol-3-phosphate 3-phosphatidyltransferase); pcs (Phosphatidylcholine synthase Pcs)
